A KEGG organism pathway
Organism: Helicobacter felis (Prokaryotes > Bacteria > Campylobacterota > Helicobacter)
Projected from a reference pathway through KEGG orthologs, so not all of it need apply to this organism.

Reactions
L-Methionine => S-Adenosyl-L-methionine. Orthophosphate + Diphosphate + S-Adenosyl-L-methionine <=> ATP + L-Methionine + H2O (R00177, EC 2.5.1.6). Catalysed by S-adenosylmethionine synthetase: metK (HFELIS_12340).
3-Dehydroshikimate => 3,5-Dehydroshikimate. 3-Dehydroshikimate + NADP+ <=> 3,5-Dehydroshikimate + NADPH + H+ (R12885, EC 1.1.1.25). Catalysed by shikimate dehydrogenase: aroE (HFELIS_10150).

This pathway is Biosynthesis of various plant secondary metabolites - Helicobacter felis.
KEGG pathway hfe00999
Class: Metabolism > Biosynthesis of other secondary metabolites
